CTP biosynthesis via salvage pathway in Macaca fascicularis

Class: Pyrimidine metabolism. Proteins placed by automatic annotation (unreviewed entries).

Sub-pathway: CTP from cytidine
Step 1 of 3: uridine/cytidine kinase (EC 2.7.1.48). Genes: ENSMFAG00000005947.2 (A0A2K5UCT6), ENSMFAG00000032681.2 (A0A7N9D6P0)
  uridine + ATP = UMP + ADP + H(+) [RHEA:16825]
  cytidine + ATP = CMP + ADP + H(+) [RHEA:24674]
Step 1 of 3: uridine/cytidine kinase (EC 2.7.1.48). Genes: ENSMFAG00000001463.2 (A0A2K5TTT2), ENSMFAG00000032681.2 (A0A2K5V3M5)
  cytidine + ATP = CMP + ADP + H(+) [RHEA:24674]
  uridine + ATP = UMP + ADP + H(+) [RHEA:16825]

Not placed at a step:
Other members. Genes: I7GH69
